AGORA2 Prevotella bivia DSM 20514: Histidine metabolism
Organism: Prevotella bivia DSM 20514
13 reactions and 5 genes.
Reactions are grouped by the subsystem they have in other AGORA2 strains.

- ATP + 5-Phospho-alpha-D-ribose 1-diphosphate => Diphosphate + 1-(5-Phosphoribosyl)-ATP in the cytoplasm. ATP phosphoribosyltransferase (EC 2.4.2.17), no gene assigned.
- H2O + 1-(5-Phosphoribosyl)-ATP => H+ + Diphosphate + 1-(5-Phosphoribosyl)-AMP in the cytoplasm. phosphoribosyl-ATP pyrophosphatase (EC 3.6.1.31), no gene assigned.
- H2O + 1-(5-Phosphoribosyl)-AMP => 1-(5-Phosphoribosyl)-5-[(5-phosphoribosylamino)methylideneamino]imidazole-4-carboxamide in the cytoplasm. phosphoribosyl-AMP cyclohydrolase (EC 3.5.4.19), no gene assigned.
- 1-(5-Phosphoribosyl)-5-[(5-phosphoribosylamino)methylideneamino]imidazole-4-carboxamide <=> 5-[(5-phospho-1-deoxyribulos-1-ylamino)methylideneamino]-1-(5-phosphoribosyl)imidazole-4-carboxamide in the cytoplasm. 1-(5-phosphoribosyl)-5-[(5-phosphoribosylamino)methylideneamino)imidazole-4-carboxamide isomerase (EC 5.3.1.16), no gene assigned.
- L-glutamine + 5-[(5-phospho-1-deoxyribulos-1-ylamino)methylideneamino]-1-(5-phosphoribosyl)imidazole-4-carboxamide => 5-Amino-1-(5-Phospho-D-ribosyl)imidazole-4-carboxamide + D-erythro-1-(Imidazol-4-yl)glycerol 3-phosphate + L-glutamate + H+ in the cytoplasm. Imidazole-glycerol-3-phosphate synthase (EC 2.4.2.-), no gene assigned.
- D-erythro-1-(Imidazol-4-yl)glycerol 3-phosphate => H2O + 3-(Imidazol-4-yl)-2-oxopropyl phosphate in the cytoplasm. imidazoleglycerol-phosphate dehydratase (EC 4.2.1.19), no gene assigned.
- 2-Oxoglutarate + L-Histidinol phosphate <=> L-glutamate + 3-(Imidazol-4-yl)-2-oxopropyl phosphate in the cytoplasm. Histidinol-phosphate aminotransferase (EC 2.6.1.9), encoded by 868129.3.2183_9.peg.
- H2O + L-Histidinol phosphate => L-Histidinol + phosphate in the cytoplasm. histidinol-phosphatase (EC 3.1.3.15), no gene assigned.
- H2O + L-Histidinol + 2 NAD+ => 3 H+ + L-histidine + 2 NADH in the cytoplasm. histidinol dehydrogenase (EC 1.1.1.23), no gene assigned.
- L-histidine => Ammonium + Urocanate in the cytoplasm. Histidase (EC 4.3.1.3), encoded by g.27853.CDS.1807.
- H2O + Urocanate => 4-Imidazolone-5-propanoate in the cytoplasm. Urocanase (EC 4.2.1.49), encoded by g.27853.CDS.1525.
- 4-Imidazolone-5-propanoate + H2O => N-Formimidoyl-L-glutamate + H+ in the cytoplasm. Imidazolonepropionase (EC 3.5.2.7), encoded by g.27853.CDS.1139.
- N-Formimidoyl-L-glutamate + H2O + H+ => Formamide + L-glutamate in the cytoplasm. formimidoylglutamase (EC 3.5.3.8), encoded by g.27853.CDS.500.